UMP biosynthesis via salvage pathway in Salinimicrobium catena

Class: Pyrimidine metabolism. Proteins placed by automatic annotation (unreviewed entries).

Sub-pathway: UMP from uridine
Step 1 of 1: uridine/cytidine kinase (EC 2.7.1.48). Genes: SAMN04488034_10342 (A0A1H5MQL2)
  uridine + ATP = UMP + ADP + H(+) [RHEA:16825]
  cytidine + ATP = CMP + ADP + H(+) [RHEA:24674]
